Organism: Exiguobacterium oxidotolerans. Proteins placed by automatic annotation (unreviewed entries).

Sub-pathway: 2-amino-4-hydroxy-6-hydroxymethyl-7,8-dihydropteridine diphosphate from 7,8-dihydroneopterin triphosphate
Step 3 of 4: dihydroneopterin aldolase (EC 4.1.2.25). Genes: folB (EXIGUO9Y_140007, A0A653I4B3)
  7,8-dihydroneopterin = 6-hydroxymethyl-7,8-dihydropterin + glycolaldehyde [RHEA:10540]
Step 4 of 4: 2-amino-4-hydroxy-6-hydroxymethyldihydropteridine diphosphokinase (EC 2.7.6.3). Genes: folK (EXIGUO9Y_140006, A0A653I4B0)
  6-hydroxymethyl-7,8-dihydropterin + ATP = (7,8-dihydropterin-6-yl)methyl diphosphate + AMP + H(+) [RHEA:11412]

Sub-pathway: 7,8-dihydrofolate from 2-amino-4-hydroxy-6-hydroxymethyl-7,8-dihydropteridine diphosphate and 4-aminobenzoate
Step 1 of 2: dihydropteroate synthase (EC 2.5.1.15). Genes: folP (EXIGUO9Y_140008, A0A653I4L0)
  (7,8-dihydropterin-6-yl)methyl diphosphate + 4-aminobenzoate = 7,8-dihydropteroate + diphosphate [RHEA:19949]

Sub-pathway: 5,6,7,8-tetrahydrofolate from 7,8-dihydrofolate
Step 1 of 1: dihydrofolate reductase (EC 1.5.1.3). Genes: dfrA (EXIGUO9Y_190096, A0A653I716)
  (6S)-5,6,7,8-tetrahydrofolate + NADP(+) = 7,8-dihydrofolate + NADPH + H(+) [RHEA:15009]

Pathway: tetrahydrofolate biosynthesis (cofactor biosynthesis) in Exiguobacterium oxidotolerans.
